MapMan bin: Coenzyme metabolism > iron-sulfur cluster assembly machinery > mitochondrial ISC system > assembly phase > scaffold protein (ISU)
Species: Erigeron canadensis
Database: MapMan bin assignment (PLAZA 5.0)
Identifier: 7.11.2.1.2
Parent bin: Coenzyme metabolism > iron-sulfur cluster assembly machinery > mitochondrial ISC system > assembly phase

Genes assigned to this bin (1):
- ECA232G4156
